Pathway: One carbon pool by folate - Oceanihabitans sp. IOP_32
KEGG pathway oci00670
Organism: Oceanihabitans sp. IOP_32 (Prokaryotes > Bacteria > Bacteroidota > Oceanihabitans)
Derived from the reference map by orthology, which does not show that the pathway is active here.
Only part of this genome's gene assignments is listed here.
Class: Metabolism > Metabolism of cofactors and vitamins

## C1-unit interconversion, prokaryotes (module M00140, complete in this genome)
(1) Tetrahydrofolate <=> 5,10-Methylenetetrahydrofolate. 5,10-Methylenetetrahydrofolate + Glycine + H2O <=> Tetrahydrofolate + L-Serine (R00945, EC 2.1.2.1). Catalysed by glycine hydroxymethyltransferase: FEZ18_11945.
(2) 5,10-Methylenetetrahydrofolate <=> 5,10-Methenyltetrahydrofolate. 5,10-Methylenetetrahydrofolate + NADP+ <=> 5,10-Methenyltetrahydrofolate + NADPH (R01220, EC 1.5.1.5). Catalysed by methylenetetrahydrofolate dehydrogenase (NADP+) / methenyltetrahydrofolate cyclohydrolase: FEZ18_12870.
(3) 5,10-Methenyltetrahydrofolate <=> 10-Formyltetrahydrofolate. 5,10-Methenyltetrahydrofolate + H2O <=> 10-Formyltetrahydrofolate + H+ (R01655, EC 3.5.4.9). Catalysed by methylenetetrahydrofolate dehydrogenase (NADP+) / methenyltetrahydrofolate cyclohydrolase: FEZ18_12870.
(4) 10-Formyltetrahydrofolate <=> Tetrahydrofolate. Tetrahydrofolate + Formate + ATP <=> ADP + Orthophosphate + 10-Formyltetrahydrofolate (R00943, EC 6.3.4.3). Catalysed by formate--tetrahydrofolate ligase: FEZ18_01925.

## Methionine degradation (module M00035, complete in this genome)
(1) L-Methionine => S-Adenosyl-L-methionine. Orthophosphate + Diphosphate + S-Adenosyl-L-methionine <=> ATP + L-Methionine + H2O (R00177, EC 2.5.1.6). Catalysed by S-adenosylmethionine synthetase: FEZ18_09850.
(2) S-Adenosyl-L-methionine => S-Adenosyl-L-homocysteine. S-Adenosyl-L-methionine + DNA cytosine <=> S-Adenosyl-L-homocysteine + 5-Methylcytosine in DNA (R04858, EC 2.1.1.37). Catalysed by DNA (cytosine-5)-methyltransferase 1: FEZ18_02070, dcm (FEZ18_07395), FEZ18_11450.
(3) S-Adenosyl-L-homocysteine => L-Homocysteine. S-Adenosyl-L-homocysteine + H2O <=> Adenosine + L-Homocysteine (R00192, EC 3.13.2.1). Catalysed by adenosylhomocysteinase: FEZ18_04905.
(4) L-Serine + L-Homocysteine => L-Cystathionine. L-Serine + L-Homocysteine <=> L-Cystathionine + H2O (R01290, EC 4.2.1.22). Catalysed by cystathionine beta-synthase: FEZ18_11555, FEZ18_14435.

## Further reactions
  L-Cystathionine => L-Cysteine. L-Cystathionine + H2O <=> L-Cysteine + Ammonia + 2-Oxobutanoate (R01001, EC 4.4.1.1). Catalysed by cystathionine gamma-lyase: FEZ18_05620.
  5-Methyltetrahydrofolate <=> Tetrahydrofolate. 5-Methyltetrahydrofolate + L-Homocysteine <=> Tetrahydrofolate + L-Methionine (R00946, EC 2.1.1.13). Catalysed by 5-methyltetrahydrofolate--homocysteine methyltransferase: FEZ18_10025, metH (FEZ18_10030).
  Tetrahydrofolate <=> 5,10-Methylenetetrahydrofolate. [Protein]-S8-aminomethyldihydrolipoyllysine + Tetrahydrofolate <=> Dihydrolipoylprotein + 5,10-Methylenetetrahydrofolate + Ammonia (R04125, EC 2.1.2.10). Catalysed by glycine cleavage system T protein (aminomethyltransferase): gcvT (FEZ18_00525).
  5,10-Methylenetetrahydrofolate <=> Dihydrofolate. dUMP + 5,10-Methylenetetrahydrofolate <=> Dihydrofolate + dTMP (R02101, EC 2.1.1.45). Catalysed by thymidylate synthase: FEZ18_09780.
  Dihydrofolate <=> Tetrahydrofolate. Tetrahydrofolate + NAD+ <=> Dihydrofolate + NADH + H+ (R00936, EC 1.5.1.3). Catalysed by dihydrofolate reductase: FEZ18_09775.
  Dihydrofolate <=> Tetrahydrofolate. Tetrahydrofolate + NADP+ <=> Dihydrofolate + NADPH + H+ (R00939, EC 1.5.1.3). Catalysed by dihydrofolate reductase: FEZ18_09775.
  5,10-Methylenetetrahydrofolate => 5-Methyltetrahydrofolate. 5-Methyltetrahydrofolate + NAD+ <=> 5,10-Methylenetetrahydrofolate + NADH + H+ (R07168, EC 1.5.1.54). Catalysed by methylenetetrahydrofolate reductase (NADH): metF (FEZ18_10035).
  5,10-Methenyltetrahydrofolate => Folinic acid. Folinic acid <=> 5,10-Methenyltetrahydrofolate + H2O (R02300, EC 2.1.2.10). Catalysed by glycine cleavage system T protein (aminomethyltransferase): gcvT.
  Folinic acid => 5,10-Methenyltetrahydrofolate. ATP + Folinic acid + H+ <=> ADP + Orthophosphate + 5,10-Methenyltetrahydrofolate (R02301, EC 6.3.3.2). Catalysed by 5-formyltetrahydrofolate cyclo-ligase: FEZ18_07700.
  5,10-Methenyltetrahydrofolate => Tetrahydrofolate. 5'-Phosphoribosylglycinamide + 5,10-Methenyltetrahydrofolate + H2O <=> 5'-Phosphoribosyl-N-formylglycinamide + Tetrahydrofolate (R04326, EC 2.1.2.2). Catalysed by phosphoribosylglycinamide formyltransferase 1: purN (FEZ18_07515).
  10-Formyltetrahydrofolate <=> Tetrahydrofolate. 10-Formyltetrahydrofolate + 5'-Phosphoribosylglycinamide <=> Tetrahydrofolate + 5'-Phosphoribosyl-N-formylglycinamide (R04325, EC 2.1.2.2). Catalysed by phosphoribosylglycinamide formyltransferase 1: purN.
  10-Formyltetrahydrofolate <=> Tetrahydrofolate. 10-Formyltetrahydrofolate + 1-(5'-Phosphoribosyl)-5-amino-4-imidazolecarboxamide <=> Tetrahydrofolate + 1-(5'-Phosphoribosyl)-5-formamido-4-imidazolecarboxamide (R04560, EC 2.1.2.3). Catalysed by phosphoribosylaminoimidazolecarboxamide formyltransferase / IMP cyclohydrolase: purH (FEZ18_02640).
  Folate => Tetrahydrofolate. Tetrahydrofolate + 2 NAD+ <=> Folate + 2 NADH + 2 H+ (R00937, EC 1.5.1.3). Catalysed by dihydrofolate reductase: FEZ18_09775.
  Folate => Tetrahydrofolate. Tetrahydrofolate + 2 NADP+ <=> Folate + 2 NADPH + 2 H+ (R00940, EC 1.5.1.3). Catalysed by dihydrofolate reductase: FEZ18_09775.
  Folate <=> Dihydrofolate. Dihydrofolate + NAD+ <=> Folate + NADH + H+ (R02235, EC 1.5.1.3). Catalysed by dihydrofolate reductase: FEZ18_09775.
  Folate <=> Dihydrofolate. Dihydrofolate + NADP+ <=> Folate + NADPH + H+ (R02236, EC 1.5.1.3). Catalysed by dihydrofolate reductase: FEZ18_09775.

## Other genes on the map
  gcvP (FEZ18_02815): aminomethyl-transferring glycine dehydrogenase [K00281; EC 1.4.4.2]
  lpdA (FEZ18_11820): dihydrolipoyl dehydrogenase [K00382; EC 1.8.1.4]
  lpdA (FEZ18_12070): dihydrolipoyl dehydrogenase [K00382; EC 1.8.1.4]
  gcvH (FEZ18_04675): glycine cleavage system protein GcvH [K02437]

## Modules complete in this genome
  Methionine degradation (M00035)
  C1-unit interconversion, prokaryotes (M00140)
  Cysteine biosynthesis, homocysteine + serine => cysteine (M00338)
  Glycine cleavage system (M00621)
